Pentose phosphate pathway in Streptomyces griseomycini

Class: Carbohydrate degradation. Proteins placed by automatic annotation (unreviewed entries).

Sub-pathway: D-glyceraldehyde 3-phosphate and beta-D-fructose 6-phosphate from D-ribose 5-phosphate and D-xylulose 5-phosphate (non-oxidative stage)
Step 2 of 3: transaldolase (EC 2.2.1.2). Genes: tal (FHS37_000153, A0A7W7LU55)
  D-sedoheptulose 7-phosphate + D-glyceraldehyde 3-phosphate = D-erythrose 4-phosphate + beta-D-fructose 6-phosphate [RHEA:17053]

Sub-pathway: D-ribulose 5-phosphate from D-glucose 6-phosphate (oxidative stage)
Step 1 of 3: glucose-6-phosphate dehydrogenase (NADP(+)) (EC 1.1.1.49); glucose-6-phosphate dehydrogenase [NAD(P)(+)] (EC 1.1.1.363). Genes: zwf (FHS37_000154, A0A7W7LTF5), zwf (FHS37_005855, A0A7W7PUZ4)
  D-glucose 6-phosphate + NADP(+) = 6-phospho-D-glucono-1,5-lactone + NADPH + H(+) [RHEA:15841]
Step 2 of 3: 6-phosphogluconolactonase (EC 3.1.1.31). Genes: pgl (FHS37_000156, A0A7W7LTG6)
  6-phospho-D-glucono-1,5-lactone + H2O = 6-phospho-D-gluconate + H(+) [RHEA:12556]
Step 3 of 3: phosphogluconate dehydrogenase (NADP(+)-dependent, decarboxylating) (EC 1.1.1.44). Genes: FHS37_006072 (A0A7W7V9J0)
  6-phospho-D-gluconate + NADP(+) = D-ribulose 5-phosphate + CO2 + NADPH [RHEA:10116]
